# Chromatin organisation > post-translational histone modification > PRC1 bifunctional histone ubiquitination and methylation reader complex > associated factors > ALFIN-type methylation reader *(AL1)

Organism: Solanum tuberosum
Source: MapMan bin assignment (Mercator4 v7, UniTato)

Genes assigned to this bin (13):
- Soltu.DM.09G007970
- Soltu.DM.06G022400
- Soltu.DM.01G041580
- Soltu.DM.06G009540
- Soltu.DM.05G015700
- Soltu.DM.12G004340
- Soltu.DM.07G012260
- Soltu.DM.10G022650
- Soltu.DM.10G019660
- Soltu.DM.06G009530
- Soltu.DM.03G036740
- Soltu.DM.01G041590
- Soltu.DM.01G041560

Identifier: 11.3.4.2.2
Parent bin: Chromatin organisation > post-translational histone modification > PRC1 bifunctional histone ubiquitination and methylation reader complex > associated factors
